Organism: Sphingopyxis fribergensis. Proteins placed by automatic annotation (unreviewed entries).

Sub-pathway: thiamine phosphate from 4-amino-2-methyl-5-diphosphomethylpyrimidine and 4-methyl-5-(2-phosphoethyl)-thiazole
Step 1 of 1: thiamine phosphate synthase (EC 2.5.1.3). Genes: thiE (SKP52_08445, A0A0A7PF15)
  2-[(2R,5Z)-2-carboxy-4-methylthiazol-5(2H)-ylidene]ethyl phosphate + 4-amino-2-methyl-5-(diphosphooxymethyl)pyrimidine + 2 H(+) = thiamine phosphate + CO2 + diphosphate [RHEA:47844]
  2-(2-carboxy-4-methylthiazol-5-yl)ethyl phosphate + 4-amino-2-methyl-5-(diphosphooxymethyl)pyrimidine + 2 H(+) = thiamine phosphate + CO2 + diphosphate [RHEA:47848]
  4-methyl-5-(2-phosphooxyethyl)-thiazole + 4-amino-2-methyl-5-(diphosphooxymethyl)pyrimidine + H(+) = thiamine phosphate + diphosphate [RHEA:22328]

Sub-pathway: thiamine diphosphate from thiamine phosphate
Step 1 of 1: thiamine-phosphate kinase (EC 2.7.4.16). Genes: thiL (SKP52_05380, A0A0A7PFH3)
  thiamine phosphate + ATP = thiamine diphosphate + ADP [RHEA:15913]

Not placed at a step:
Member: phosphomethylpyrimidine synthase (EC 4.1.99.17). Genes: thiC (SKP52_19135, A0A0A7PKV4)
  5-amino-1-(5-phospho-beta-D-ribosyl)imidazole + S-adenosyl-L-methionine = 4-amino-2-methyl-5-(phosphooxymethyl)pyrimidine + CO + 5'-deoxyadenosine + formate + L-methionine + 3 H(+) [RHEA:24840]
Member: thiazole synthase (EC 2.8.1.10). Genes: thiG (SKP52_06505, A0A0A7PE51)
  [ThiS sulfur-carrier protein]-C-terminal-Gly-aminoethanethioate + 2-iminoacetate + 1-deoxy-D-xylulose 5-phosphate = [ThiS sulfur-carrier protein]-C-terminal Gly-Gly + 2-[(2R,5Z)-2-carboxy-4-methylthiazol-5(2H)-ylidene]ethyl phosphate + 2 H2O + H(+) [RHEA:26297]
Other members. Genes: SKP52_07500 (A0A0A7PE73)

Pathway: thiamine diphosphate biosynthesis (cofactor biosynthesis) in Sphingopyxis fribergensis.
